EMBL GEMs Geoalkalibacter ferrihydriticus DSM 17813, a genome-scale metabolic model of Geoalkalibacter ferrihydriticus DSM 17813: subsystems with one or two reactions
The model file names no subsystems; reactions are grouped by the subsystem or pathway that their identifiers have in BiGG, VMH, KEGG or MetaCyc, so a group may be only a fragment of its pathway.

Aminosugars metabolism
1. Phosphoacetylglucosamine mutase (ACGAMPM), EC 5.4.2.3
   N-Acetyl-D-glucosamine 6-phosphate <=> N-Acetyl-D-glucosamine 1-phosphate  (cytosol)

Propanoate metabolism
1. Acetyl-CoA synthase (propionate) (ACS2), EC 6.2.1.17
   ATP + CoA + Propionate (n-C3:0) => AMP + Propanoyl-CoA + Diphosphate  (cytosol)
2. Propionyl-CoA carboxylase (PPCOAC), EC 6.4.1.3
   ATP + Bicarbonate + Propanoyl-CoA => ADP + H+ + (S)-Methylmalonyl-CoA + Phosphate  (cytosol)
   Genes: WP_040096002.1 and WP_040096005.1

Nucleotides
1. Adenylate kinase (d form) (ADKd)
   DAMP + DATP <=> 2 DADP  (cytosol)
   Genes: WP_040098466.1

Purine synthesis
1. Adenosine kinase (ADNK3)
   Adenosine + GTP => AMP + GDP + H+  (cytosol)
   Genes: WP_040095269.1
2. Adenosine kinase (ADNK4)
   Adenosine + DGTP => AMP + DGDP + H+  (cytosol)
   Genes: WP_040095269.1

Coenzymes and prosthetic groups
1. 4 amino 5 hydroxymethyl 2 methylpyrimidine synthetase (AHMMPS_1)
   5-amino-1-(5-phospho-D-ribosyl)imidazole + H2O => 4-Amino-5-hydroxymethyl-2-methylpyrimidine + Glycolaldehyde + 0.5 O2 + Phosphate  (cytosol)

IMP Biosynthesis
1. Phosphoribosylaminoimidazole carboxylase (AIRCr), EC 4.1.1.21
   5-amino-1-(5-phospho-D-ribosyl)imidazole + CO2 <=> 5-amino-1-(5-phospho-D-ribosyl)imidazole-4-carboxylate + H+  (cytosol)
   Genes: WP_040099045.1 and WP_052446268.1

Tryptophan metabolism
1. Aldehyde dehydrogenase (indole-3-acetaldehyde, NAD) (ALDD20x), EC 1.2.1.3
   H2O + NAD+ + Indole 3 acetaldehyde => 2 H+ + NADH + Indole 3 acetate  (cytosol)
2. Tryptophan transaminase (TRPTA), EC 2.6.1.27
   2-Oxoglutarate + L-Tryptophan <=> L-Glutamate + Indolepyruvate  (cytosol)
   Genes: WP_040095950.1 or WP_040099039.1 or WP_040099324.1 or WP_040099354.1

Butanoate metabolism
1. R R  butanediol dehydrogenase (BTDD_RR), EC 1.1.1.4
   NAD+ + R R 2 3 Butanediol <=> H+ + NADH + R Acetoin  (cytosol)
   Genes: WP_040101179.1
2. HCO3 equilibration reaction (HCO3E), EC 4.2.1.1
   CO2 + H2O <=> H+ + Bicarbonate  (cytosol)
   Genes: WP_040099048.1 (can also be spontaneous)

Cellulose Metabolism
1. Cellobiose phosphorylase (CEPA), EC 2.4.1.20
   Phosphate + Cellobiose <=> D-Glucose 1-phosphate + D-Glucose  (cytosol)
   Genes: WP_040099431.1

Pyrimidine metabolism
1. DCMP deaminase (DCMPDA), EC 3.5.4.12
   DCMP + H+ + H2O <=> DUMP + Ammonium  (cytosol)
   Genes: WP_040095330.1

Pyrimidine catabolism
1. Dihydrouracil dehydrogenase (NADP) (DURAD), EC 1.3.1.2
   5,6-dihydrouracil + NADP+ <=> H+ + NADPH + Uracil  (cytosol)
   Genes: WP_082047801.1 or WP_082047945.1

Fatty Acid Metabolism
1. Fatty acid synthase  n C140 (FAS140), EC 2.3.1.85
   Dodecanoate (n-C12:0) + 3 H+ + Malonyl-CoA + 2 NADPH => CO2 + CoA + H2O + 2 NADP+ + Tetradecanoate (n-C14:0)  (cytosol)
   Genes: WP_040097858.1
2. PLIPA1E180, EC 3.1.1.32
   H2O + Phosphatidylethanolamine (dioctadecanoyl, n-C18:0) => 2-Acyl-sn-glycero-3-phosphoethanolamine (n-C18:0) + H+ + Octadecanoate (n-C18:0)  (cytosol)

Phosphate and sulfur
1. FmnRD dependent monooxygenase  methanesulfonate (FDMO_1)
   Methanesulfonate + O2 + Flavin mononucleotide reduced => Formaldehyde + FMN + H+ + H2O + Sulfite  (cytosol)

Glycine, serine and threonine metabolism
1. Glycine-cleavage complex (GCCa), EC 1.4.4.2
   Glycine + H+ + Lipoylprotein => CO2 + S Aminomethyldihydrolipoylprotein  (cytosol)
   Genes: (WP_040095094.1 and WP_040095096.1) or (WP_040095092.1 and WP_040095094.1 and WP_040095096.1 and WP_040098394.1)
2. SER AL (SER_AL), EC 4.3.1.19
   L-Serine => H+ + Pyruvate + Ammonia  (cytosol)
   Genes: WP_040099368.1

One carbon pool by folate
1. Glycine cleavage complex (GCCb), EC 2.1.2.10
   5,6,7,8-Tetrahydrofolate + S Aminomethyldihydrolipoylprotein => 5,10-Methylenetetrahydrofolate + Ammonium + Dihydrolipolprotein  (cytosol)
   Genes: WP_040095089.1

Glyoxylate Metabolism
1. Glycerate kinase (GLYCK), EC 2.7.1.31
   ATP + (R)-Glycerate => 3-Phospho-D-glycerate + ADP + H+  (cytosol)
   Genes: WP_040095019.1

Glyoxylate and dicarboxylate metabolism
1. Glycolate oxidase (GLYCTO1), EC 1.1.3.15
   Glycolate + O2 => Glyoxylate + Hydrogen peroxide  (cytosol)
   Genes: WP_052446373.1
2. Serine-glyoxilate aminotransferase (SPT_syn), EC 2.6.1.45
   Glyoxylate + L-Serine <=> Glycine + Hydroxypyruvate  (cytosol)

Tyrosine metabolism
1. 2-hydroxyhepta-2,4-diene-1,7-dioate isomerase (HHDDI)
   2-Hydroxyhepta-2-4-dienedioate <=> 2-Oxohept-3-ene-1,7-dioate  (cytosol)
   Genes: WP_040096477.1
2. 2-oxo-hept-3-ene-1,7-dioate hydratase (OHEDH), EC 4.2.1.-
   H2O + 2-Oxohept-3-ene-1,7-dioate => 2,4-Dihydroxyhept-2-enedioate  (cytosol)

Channel-type facilitator
1. Potassium transport out via proton antiport (Kt3r)
   Potassium [cytosol] + H+ [extracellular space] => H+ [cytosol] + Potassium [extracellular space]
   Genes: WP_040096137.1 or WP_040100069.1 or WP_052445917.1 or WP_052445919.1

Starch and sucrose metabolism
1. Alpha glucosidase (MALT), EC 3.2.1.20
   H2O + Maltose => 2 D-Glucose  (cytosol)
   Genes: WP_040096643.1
2. Maltose phosphorylase (MPL), EC 2.4.1.8
   Maltose + Phosphate => D-Glucose + Beta D Glucose 1 phosphate  (cytosol)
   Genes: WP_040095991.1

Other
1. Ammomnium proton dissociation (NH3c)
   H+ + Ammonia <=> Ammonium  (cytosol)
   Genes: none (spontaneous)

Biomass and maintenance functions
1. Nucleoside-triphosphatase (ATP) (NTP1), EC 3.6.4.9
   ATP + H2O => ADP + H+ + Phosphate  (cytosol)
   Genes: WP_040096151.1 or WP_082047983.1
2. ATP maintenance requirement (ATPM), EC 3.6.1.15, 3.6.1.3, 3.6.1.5
   ATP + H2O => ADP + H+ + Phosphate  (cytosol)
   Genes: none (spontaneous)

Nitrite metabolism
1. NTRARz
   Nitrate + Reduced thioredoxin => H2O + Nitrite + Oxidized thioredoxin  (cytosol)
   Genes: WP_040098246.1

Folate biosynthesis
1. PABB, EC 2.6.1.85
   Chorismate + Ammonium => 4-amino-4-deoxychorismate + H2O  (cytosol)

Aromatic Compound degradation
1. P-cresol methylhydroxylase / 4-hydroxybenzyl alcohol dehydrogenase(membrane bound, enzyme) (PCMEH3pp)
   Menaquinone 8 [cytosol] + 4-Hydroxy-benzyl alcohol [periplasm] => Menaquinol 8 [cytosol] + 4-Hydroxybenzaldehyde [periplasm]

Carbohydrates and related molecules
1. B phosphoglucomutase (PGMT_B), EC 5.4.2.6
   Beta D glucose 6 phosphate <=> Beta D Glucose 1 phosphate  (cytosol)

Respiration
1. Polyphosphate kinase (PPK2r)
   ATP + Diphosphate => ADP + Inorganic triphosphate  (cytosol)
   Genes: WP_040099985.1 or WP_082047979.1
2. Polyphosphate kinase (PPKr)
   ATP + Phosphate => ADP + Diphosphate  (cytosol)
   Genes: WP_040099985.1 or WP_082047979.1

Redox Metabolism
1. Peroxidase (multiple substrates) (PRDX), EC 1.11.1.7
   Hydrogen peroxide + Methanol => Formaldehyde + 2 H2O  (cytosol)
   Genes: WP_040099653.1

Secondary transporters
1. D sorbitol transport in via proton symport (SBTt2)
   H+ [extracellular space] + D-Sorbitol [extracellular space] => H+ [cytosol] + D-Sorbitol [cytosol]

Lipopolysaccharide biosynthesis
1. DTDP-4-dehydrorhamnose reductase (TDPDRRr), EC 1.1.1.133
   DTDP-L-rhamnose + NADP+ <=> DTDP-4-dehydro-6-deoxy-L-mannose + H+ + NADPH  (cytosol)
   Genes: WP_074669472.1

Cofactor and Prosthetic Group Metabolism
1. Hydrogen peroxide reductase (thioredoxin) (THIORDXi), EC 1.11.1.16
   Hydrogen peroxide + Reduced thioredoxin => 2 H2O + Oxidized thioredoxin  (cytosol)
   Genes: WP_040099194.1 and WP_040100771.1

Glycine, serine, alanine, and threonine metabolism
1. Threonine aldolase (THRAi), EC 4.1.2.5
   L-Threonine => Acetaldehyde + Glycine  (cytosol)
   Genes: WP_052446354.1